Pathway: Histidine metabolism - Dasypus novemcinctus (nine-banded armadillo)
KEGG pathway dnm00340
Organism: Dasypus novemcinctus (nine-banded armadillo) (Eukaryotes > Animals > Mammals > other Eutheria)
Derived from the reference map by orthology, which does not show that the pathway is active here.
Class: Metabolism > Amino acid metabolism

[Histidine degradation, histidine => N-formiminoglutamate => glutamate (module M00045, complete in this genome)]
Step 1: L-Histidine => Urocanate. L-Histidine <=> Urocanate + Ammonia (R01168, EC 4.3.1.3). Catalysed by histidine ammonia-lyase: HAL (101437209).
Step 2: Urocanate => 4-Imidazolone-5-propanoate. 4-Imidazolone-5-propanoate <=> Urocanate + H2O (R02914, EC 4.2.1.49). Catalysed by urocanate hydratase: UROC1 (101415025).
Step 3: 4-Imidazolone-5-propanoate => N-Formimino-L-glutamate. 4-Imidazolone-5-propanoate + H2O <=> N-Formimino-L-glutamate (R02288, EC 3.5.2.7). Catalysed by imidazolonepropionase: AMDHD1 (101436778).
Step 4: N-Formimino-L-glutamate => N-Formyl-L-glutamate. Reaction R02286. No gene is listed for this step.
Step 5: N-Formyl-L-glutamate => L-Glutamate. Reaction R00525. No gene is listed for this step.
Alternative to steps 4-5: N-Formimino-L-glutamate <=> L-Glutamate. 5-Formiminotetrahydrofolate + L-Glutamate <=> Tetrahydrofolate + N-Formimino-L-glutamate (R02287, EC 2.1.2.5). Catalysed by glutamate formiminotransferase / formiminotetrahydrofolate cyclodeaminase: FTCD (101422645).

[Further reactions]
N(pi)-Methyl-L-histidine => beta-Alanyl-N(pi)-methyl-L-histidine. ATP + N(pi)-Methyl-L-histidine + beta-Alanine <=> ADP + Orthophosphate + beta-Alanyl-N(pi)-methyl-L-histidine (R03286, EC 6.3.2.11). Catalysed by carnosine synthase: CARNS1 (101445662).
beta-Alanyl-N(pi)-methyl-L-histidine => N(pi)-Methyl-L-histidine. beta-Alanyl-N(pi)-methyl-L-histidine + H2O <=> beta-Alanine + N(pi)-Methyl-L-histidine (R03288, EC 3.4.13.20). Catalysed by beta-Ala-His dipeptidase: CNDP1 (101419660).
Imidazole-4-acetaldehyde => Imidazole-4-acetate. Imidazole-4-acetaldehyde + NAD+ + H2O <=> Imidazole-4-acetate + NADH + H+ (R04065, EC 1.2.1.3). Catalysed by aldehyde dehydrogenase (NAD+): ALDH3A2 (101423624), ALDH1B1 (101436138), ALDH2 (101443870); aldehyde dehydrogenase family 9 member A1: ALDH9A1 (101425023); aldehyde dehydrogenase family 7 member A1: ALDH7A1 (101415015).
N-Formyl-L-aspartate => L-Aspartate. N-Formyl-L-aspartate + H2O <=> Formate + L-Aspartate (R00526, EC 3.5.1.15). Catalysed by aspartoacylase: ASPA (101441010).
L-Histidine => Carnosine. ATP + L-Histidine + beta-Alanine <=> ADP + Orthophosphate + Carnosine (R01164, EC 6.3.2.11). Catalysed by carnosine synthase: CARNS1.
Carnosine => L-Histidine. Carnosine + H2O <=> beta-Alanine + L-Histidine (R01166, EC 3.4.13.18, 3.4.13.20). Catalysed by beta-Ala-His dipeptidase: CNDP1; cytosolic nonspecific dipeptidase: CNDP2 (101417455).
L-Histidine => Histamine. L-Histidine <=> Histamine + CO2 (R01167, EC 4.1.1.22). Catalysed by histidine decarboxylase: HDC (101440241).
Histamine => Imidazole-4-acetaldehyde. Histamine + Oxygen + H2O <=> Imidazole-4-acetaldehyde + Ammonia + Hydrogen peroxide (R02150, EC 1.4.3.22). Catalysed by diamine oxidase: AOC1 (101432392).
Histamine => N-Methylhistamine. S-Adenosyl-L-methionine + Histamine <=> S-Adenosyl-L-homocysteine + N-Methylhistamine (R02155, EC 2.1.1.8). Catalysed by histamine N-methyltransferase: HNMT (101430514).
N-Methylhistamine => Methylimidazole acetaldehyde. N-Methylhistamine + H2O + Oxygen <=> Methylimidazole acetaldehyde + Ammonia + Hydrogen peroxide (R04674, EC 1.4.3.22, 1.4.3.4). Catalysed by monoamine oxidase: 101433264, MAOB (101445744); diamine oxidase: AOC1.
Methylimidazole acetaldehyde => Methylimidazoleacetic acid. Methylimidazole acetaldehyde + NAD+ + H2O <=> Methylimidazoleacetic acid + NADH + H+ (R04996, EC 1.2.1.5). Catalysed by aldehyde dehydrogenase (NAD(P)+): ALDH3B1 (101412685), ALDH3B2 (101438477).
Carnosine => beta-Alanyl-N(pi)-methyl-L-histidine. S-Adenosyl-L-methionine + Carnosine <=> S-Adenosyl-L-homocysteine + beta-Alanyl-N(pi)-methyl-L-histidine (R02144, EC 2.1.1.22). Catalysed by carnosine N-methyltransferase: CARNMT1 (101414265).

[Modules complete in this genome]
Histidine degradation, histidine => N-formiminoglutamate => glutamate (M00045)
